Fatty acid biosynthesis in Mycolicibacterium sphagni

Class: Lipid metabolism. Proteins placed by automatic annotation (unreviewed entries).

Other members. Genes: CG716_21725 (A0A255DD19), acpP (CG716_22365, A0A255DHE1), CG716_13025 (A0A255DQ44)
